Organism: Sulfitobacter donghicola DSW-25 = KCTC 12864 = JCM 14565. Proteins placed by automatic annotation (unreviewed entries).

Other members. Genes: acpP (DSW25_08350, A0A073IKB9)

Pathway: KDO(2)-lipid A biosynthesis (glycolipid biosynthesis) in Sulfitobacter donghicola DSW-25 = KCTC 12864 = JCM 14565.
